L-homocysteine biosynthesis in Streptomyces xinghaiensis

Class: Amino-acid biosynthesis. Proteins placed by automatic annotation (unreviewed entries).

Sub-pathway: L-homocysteine from S-adenosyl-L-homocysteine
Step 1 of 1: adenosylhomocysteinase (EC 3.13.2.1). Genes: SFRA_032765 (A0A3R7LI47)
  S-adenosyl-L-homocysteine + H2O = L-homocysteine + adenosine [RHEA:21708]
